# Biotin metabolism - Arthrobacter sp. PAMC25564
KEGG pathway artp00780
Organism: Arthrobacter sp. PAMC25564 (Prokaryotes > Bacteria > Actinomycetota > Arthrobacter)
Projected from a reference pathway through KEGG orthologs, so not all of it need apply to this organism.
Class: Metabolism > Metabolism of cofactors and vitamins

Biotin (vitamin H or vitamin B7) is the essential cofactor of biotin-dependent carboxylases, such as pyruvate carboxylase and acetyl-CoA carboxylase. Mammals cannot synthesize biotin, while in bacteria, fungi, and plants it is synthesized from pimelate thioester through different pathways. In E. coli and many organisms, pimelate thioester is derived from malonyl-ACP. The pathway starts with the methylation to malonyl-ACP methyl ester, followed by the fatty acid chain elongation cycle to form pimeloyl-ACP methyl ester, which is then demethylated to form pimeloyl-ACP. Pimeloyl-ACP is converted to biotin through the final four steps in the biotin bicyclic ring assembly, which are conserved among biotin-producing organisms. In B. subtilis, biotin is derived from pimeloyl-ACP formed by oxidative cleavage of long-chain acyl-ACPs. Some bacteria synthesize biotin from pimeloyl-CoA derived from pimelate. Biotin is covalently attached to biotin-dependent carboxylase by biotin protein ligase, also known as holocarboxylase synthase in mammals, to form an active holocarboxylase. After degradation of the biotinylated carboxylase into biocytin, it is further degraded by biotinidase to release free biotin, which is recycled in holocarboxylase synthesis. Biotin is catabolized by beta-oxidation of the valeric acid side chain or oxidation of sulfur in the heterocyclic ring.

Reactions:
* Malonyl-[acp] methyl ester => 3-Ketoglutaryl-[acp] methyl ester. Malonyl-[acp] methyl ester + Malonyl-[acyl-carrier protein] <=> 3-Ketoglutaryl-[acp] methyl ester + CO2 + Acyl-carrier protein (R10115, EC 2.3.1.179). Catalysed by 3-oxoacyl-[acyl-carrier-protein] synthase II: E5206_01795, fabF (E5206_10215).
* 3-Ketoglutaryl-[acp] methyl ester => 3-Hydroxyglutaryl-[acp] methyl ester. 3-Ketoglutaryl-[acp] methyl ester + NADPH + H+ <=> 3-Hydroxyglutaryl-[acp] methyl ester + NADP+ (R10116, EC 1.1.1.100). Catalysed by 3-oxoacyl-[acyl-carrier protein] reductase: E5206_04005, E5206_12805, E5206_12945.
* Glutaryl-[acp] methyl ester => 3-Ketopimeloyl-[acp] methyl ester. Glutaryl-[acp] methyl ester + Malonyl-[acyl-carrier protein] <=> 3-Ketopimeloyl-[acp] methyl ester + CO2 + Acyl-carrier protein (R10119, EC 2.3.1.179). Catalysed by 3-oxoacyl-[acyl-carrier-protein] synthase II: E5206_01795, fabF.
* 3-Ketopimeloyl-[acp] methyl ester => 3-Hydroxypimeloyl-[acp] methyl ester. 3-Ketopimeloyl-[acp] methyl ester + NADPH + H+ <=> 3-Hydroxypimeloyl-[acp] methyl ester + NADP+ (R10120, EC 1.1.1.100). Catalysed by 3-oxoacyl-[acyl-carrier protein] reductase: E5206_04005, E5206_12805, E5206_12945.
* Biotin => Biotinyl-5'-AMP. ATP + Biotin <=> Diphosphate + Biotinyl-5'-AMP (R01074, EC 6.3.4.15). Catalysed by BirA family transcriptional regulator, biotin operon repressor / biotin---[acetyl-CoA-carboxylase] ligase: E5206_16925.
* Biotinyl-5'-AMP => Holo-[carboxylase]. Biotinyl-5'-AMP + Apo-[carboxylase] <=> AMP + Holo-[carboxylase] (R05145, EC 6.3.4.15). Catalysed by BirA family transcriptional regulator, biotin operon repressor / biotin---[acetyl-CoA-carboxylase] ligase: E5206_16925.

Compounds on the reference map, across all species:
L-Lysine; Urea; Biotin; 7,8-Diaminononanoate; Pimeloyl-CoA; 8-Amino-7-oxononanoate; Malonyl-[acyl-carrier protein]; Biotinyl-CoA; Dethiobiotin; Pimelate; Biocytin; Biotinyl-5'-AMP; Holo-[carboxylase]; Malonyl-[acp] methyl ester; Pimeloyl-[acyl-carrier protein]; Pimeloyl-[acyl-carrier protein] methyl ester; 3-Ketoglutaryl-[acp] methyl ester; 3-Hydroxyglutaryl-[acp] methyl ester; Enoylglutaryl-[acp] methyl ester; Glutaryl-[acp] methyl ester; 3-Ketopimeloyl-[acp] methyl ester; 3-Hydroxypimeloyl-[acp] methyl ester; Enoylpimeloyl-[acp] methyl ester; Bisnorbiotin; Tetranorbiotin; Biotin sulfoxide; Biotin sulfone; Long-chain acyl-[acyl-carrier protein]; 8-Amino-7-(carboxyamino)nonanoate

Related pathways:
* Fatty acid biosynthesis; Lysine degradation
